One subsystem of AGORA2 Paeniclostridium sordellii W2946, a genome-scale metabolic model of Paeniclostridium sordellii W2946, version 2.01: 17 reactions and 3 genes.
Reactions are grouped by the subsystem they have in other AGORA2 strains.

reaction | equation | compartment | EC | gene rule | PMID
acyl-CoA dehydrogenase (Isobutiryl-CoA) | 2 isobutyryl-CoA(4-) + O2 => 2 2-Methylprop-2-enoyl-CoA + 2 Water | cytoplasm | 1.3.8.1 | Paeniclostridium_sordellii_W2946__.RAST.CDS.2972 | -
dihydroxy-acid dehydratase (2,3-dihydroxy-3-methylbutanoate) | (R)-2,3-Dihydroxy-3-methylbutanoate => 3-methyl-2-oxobutanoate + Water | cytoplasm | 4.2.1.9 | Paeniclostridium_sordellii_W2946__.RAST.CDS.449 | -
Valine Transaminase | 2-Oxoglutarate + L-valine <=> 3-methyl-2-oxobutanoate + L-glutamate | cytoplasm | 2.6.1.42, 2.6.1.6 | Paeniclostridium_sordellii_W2946__.RAST.CDS.2668 | -
Isoleucine Transaminase | 2-Oxoglutarate + L-isoleucine <=> 3-methyl-2-oxopentanoate + L-glutamate | cytoplasm | 2.6.1.42 | Paeniclostridium_sordellii_W2946__.RAST.CDS.2668 | -
2-oxoisovalerate dehydrogenase (acylating; 3-methyl-2-oxopentanoate) | 3-methyl-2-oxopentanoate + Coenzyme A + Nicotinamide adenine dinucleotide => 2-methylbutanoyl-CoA(4-) + Carbon dioxide + Nicotinamide adenine dinucleotide - reduced | cytoplasm | 1.2.1.25 | - | -
(S)-2-methylbutanoyl-coa[c]:acceptor 2,3-oxidoreductase | 2-methylbutanoyl-CoA(4-) + Flavin adenine dinucleotide oxidized <=> 2-methylcrotonoyl-CoA(4-) + Flavin adenine dinucleotide reduced | cytoplasm | 1.3.8.1, 1.3.8.7, 1.3.99.12 | - | -
(S)-2-methylbutanoyl-CoA:oxygen 2,3-oxidoreductase | 2 2-methylbutanoyl-CoA(4-) + O2 => 2 2-methylcrotonoyl-CoA(4-) + 2 Water | cytoplasm | 1.3.8.1 | Paeniclostridium_sordellii_W2946__.RAST.CDS.2972 | -
Leucine Transaminase | 2-Oxoglutarate + L-leucine <=> 4-methyl-2-oxopentanoate + L-glutamate | cytoplasm | 2.6.1.42, 2.6.1.6, 2.6.1.67 | Paeniclostridium_sordellii_W2946__.RAST.CDS.2668 | -
2-oxoisovalerate dehydrogenase (acylating; 4-methyl-2-oxopentaoate) | 4-methyl-2-oxopentanoate + Coenzyme A + Nicotinamide adenine dinucleotide <=> Carbon dioxide + Isovaleryl-CoA + Nicotinamide adenine dinucleotide - reduced | cytoplasm | 1.2.1.25 | - | -
3-Methylbutanoyl-CoA:(acceptor) 2,3-oxidoreductase | Flavin adenine dinucleotide oxidized + Isovaleryl-CoA <=> 3-methylbut-2-enoyl-CoA(4-) + Flavin adenine dinucleotide reduced | cytoplasm | 1.3.8.4 | - | -
Methylcrotonyl-CoA carboxylase | 3-methylbut-2-enoyl-CoA(4-) + ATP + Bicarbonate <=> trans-3-methylglutaconyl-CoA(5-) + ADP + proton + hydrogenphosphate | cytoplasm | 6.4.1.4 | - | -
(S)-3-Hydroxy-3-methylglutaryl-CoA hydro-lyase | Hydroxymethylglutaryl-CoA <=> trans-3-methylglutaconyl-CoA(5-) + Water | cytoplasm | 4.2.1.18 | - | -
Dihydroxy-acid dehydratase (2,3-dihydroxy-3-methylpentanoate) | (R)-2,3-Dihydroxy-3-methylpentanoate => 3-methyl-2-oxopentanoate + Water | cytoplasm | 4.2.1.9 | Paeniclostridium_sordellii_W2946__.RAST.CDS.449 | -
Leucine oxidation by gut bacteria | 2 Water + 3 L-leucine => Carbon dioxide + 2 Isocaproate + Isovalerate, 3-Methylbutanoate + 3 Ammonium | cytoplasm | - | - | -
2-Methylacetyl-CoA thiolase | 2-methylacetoacetyl-CoA(4-) + Coenzyme A => Acetyl-CoA + Propanoyl-CoA | cytoplasm | 2.3.1.16 | - | -
3-oxoacid CoA-transferase (Succinyl-CoA: acetoacetate) | Acetoacetate + Succinyl-CoA <=> Acetoacetyl-CoA + Succinate | cytoplasm | 2.8.3.5 | - | -
Valine oxidation by gut bacteria | 4 Water + 5 L-valine => Carbon dioxide + proton + 6 Isobutyrate, 2-Methylpropanoate + 5 Ammonium | cytoplasm | - | - | -

Subsystem: Valine, leucine, and isoleucine metabolism